A KEGG organism pathway
Organism: Catenulispora acidiphila (Prokaryotes > Bacteria > Actinomycetota > Catenulispora)
Genes are placed on KEGG's reference pathway by orthology. The organism may not use every step.

[Genes]
  Caci_0180: phospholipase C [K01114; EC 3.1.4.3]
  Caci_0605: phospholipase C [K01114; EC 3.1.4.3]
  Caci_3844: phospholipase C [K01114; EC 3.1.4.3]
  Caci_5107: phospholipase C [K01114; EC 3.1.4.3]
  Caci_5955: phospholipase C [K01114; EC 3.1.4.3]
  Caci_7366: phospholipase C [K01114; EC 3.1.4.3]
  Caci_7483: phospholipase C [K01114; EC 3.1.4.3]
  Caci_1820: GTP cyclohydrolase II [K01497; EC 3.5.4.25]
  Caci_3851: GTP cyclohydrolase II [K01497; EC 3.5.4.25]
  Caci_8660: glutamate decarboxylase [K01580; EC 4.1.1.15]
  Caci_6048: phospho-2-dehydro-3-deoxyheptonate aldolase [K01626; EC 2.5.1.54]
  Caci_3667: Anthranilate synthase [K01657; EC 4.1.3.27]
  Caci_5714: anthranilate synthase component I [K01657; EC 4.1.3.27]
  Caci_3668: anthranilate synthase component II [K01658; EC 4.1.3.27]
  Caci_2579: AMP-dependent synthetase and ligase [K01897; EC 6.2.1.3]
  Caci_3089: AMP-dependent synthetase and ligase [K01897; EC 6.2.1.3]
  Caci_3115: AMP-dependent synthetase and ligase [K01897; EC 6.2.1.3]
  Caci_4379: AMP-dependent synthetase and ligase [K01897; EC 6.2.1.3]
  Caci_6067: AMP-dependent synthetase and ligase [K01897; EC 6.2.1.3]
  Caci_6317: AMP-dependent synthetase and ligase [K01897; EC 6.2.1.3]
  Caci_6769: AMP-dependent synthetase and ligase [K01897; EC 6.2.1.3]
  Caci_2648: Extracellular ligand-binding receptor [K01999]
  Caci_5592: oligopeptide/dipeptide ABC transporter, ATPase subunit [K02031]
  Caci_8321: extracellular solute-binding protein family 5 [K02035]
  Caci_4219: ABC transporter related [K02052]
  Caci_7585: preprotein translocase subunit SecA [K03070; EC 7.4.2.8]
  Caci_0908: preprotein translocase subunit SecE [K03073]
  Caci_5605: preprotein translocase subunit SecG [K03075]
  Caci_1510: signal recognition particle subunit SRP54 [K03106; EC 3.6.5.4]
  Caci_8003: fused signal recognition particle receptor [K03110]
  Caci_2355: preprotein translocase subunit YajC [K03210]
  Caci_2411: diaminohydroxyphosphoribosylaminopyrimidine deaminase / 5-amino-6-(5-phosphoribosylamino)uracil reductase [K11752; EC 3.5.4.26, 1.1.1.193]
  Caci_8183: glycosyl transferase family 2 [K12990; EC 2.4.1.-]
  Caci_0239: 2-amino-4-deoxychorismate synthase [K13063; EC 2.6.1.86]
  Caci_6600: glutamate:GABA antiporter [K20265]
  Caci_2651: rhizosphere induced protein [K20268]
  Caci_3936: class I lanthipeptide synthase [K20483; EC 3.13.2.4]
  Caci_3937: class I lanthipeptide synthase [K20484; EC 3.13.2.4]

Name of this pathway: Quorum sensing - Catenulispora acidiphila
KEGG pathway cai02024
Class: Cellular Processes > Cellular community - prokaryotes
